Cell wall biosynthesis in Collinsella aerofaciens ERR2230145
Subsystem of AGORA2 Collinsella aerofaciens ERR2230145, a genome-scale metabolic model of Collinsella aerofaciens ERR2230145, version 2.01. It holds 37 reactions and 21 genes.

reaction | equation | compartment | EC | gene rule | PMID
CDPGLYCGPT: CDP-glycerol polyglycerophosphate glycerophosphotransferase | N-Acetyl-beta-D-mannosaminyl-1,4-N-acetyl-D- glucosaminyldiphosphoundecaprenol + 45 CDPglycerol <=> 45 CMP + 45 H+ + Prenol-45n teichoic acid | cytosol | - | - | -
ALAPGPL: D-alanine-polyphosphoribitol ligase | 45 D-alanine + 45 ATP + Prenol-45n teichoic acid => 45 AMP + 45 H2O + 45 Diphosphate + Prenol-45n teichoic acid-alanine substituted | cytosol | - | - | -
TECAAE: Teichoic acid D-alanine substituted export | Peptidoglycan polymer (n-1 subunits) + Prenol-45n teichoic acid-alanine substituted <=> glycerol teichoic acid (n=45), linked, D-ala substituted + Undecaprenyl phosphate | cytosol | - | (ERR2230145.contigs.RAST.CDS.28 or ERR2230145.contigs.RAST.CDS.1125) and unknown gene | -
ACGAMT: UDP-N-acetylglucosamine:undecaprenylphosphate N-acetylglucosamine -1-phosphate transferase | UDP-N-acetyl-alpha-D-glucosamine(2-) + Undecaprenyl phosphate => UMP + Undecaprenyl diphospho N-acetyl-glucosamine | cytosol | 2.7.8.33 | ERR2230145.contigs.RAST.CDS.1003 | -
TECA4S: Minor teichoic acid synthesis (n=30) | H2O + 30 UDP-N-acetyl-D-galactosamine(2-) + 30 UDPglucose <=> minor teichoic acid (acetylgalactosamine glucose phosphate, n=30) + 30 UDP + 30 UMP | cytosol | - | ERR2230145.contigs.RAST.CDS.1096 | -
PAPPT2: phospho-N-acetylmuramoyl-pentapeptide-transferase (gamma-glutamate) | UDP-N-acetylmuramoyl-L-alanyl-gamma-D-glutamyl-L-lysyl-D-alanyl-D-alanine + Undecaprenyl phosphate => Undecaprenyl-diphospho-N-acetylmuramoyl-L-alanyl-gamma-D-glutamyl-L-lysyl-D-alanyl-D-alanine + UMP | cytosol | 2.7.8.13 | ERR2230145.contigs.RAST.CDS.901 | -
UAGPT2: UDP-N-acetylglucosamine-N-acetylmuramyl-(pentapeptide)pyrophosphoryl-undecaprenol N-acetylglucosamine transferase | Undecaprenyl-diphospho-N-acetylmuramoyl-L-alanyl-gamma-D-glutamyl-L-lysyl-D-alanyl-D-alanine + UDP-N-acetyl-alpha-D-glucosamine(2-) => H+ + Undecaprenyl-diphospho-N-acetylmuramoyl-(N-acetylglucosamine)-L-alanyl-gamma-D-glutamyl-L-lysyl-D-alanyl-D-alanine + UDP | cytosol | 2.4.1.227 | ERR2230145.contigs.RAST.CDS.904 | -
GLNSP2: glutamine synthetase (uaaGgla) | ATP + Ammonium + Undecaprenyl-diphospho-N-acetylmuramoyl-(N-acetylglucosamine)-L-alanyl-gamma-D-glutamyl-L-lysyl-D-alanyl-D-alanine => ADP + H+ + phosphate + Undecaprenyl-diphospho-N-acetylmuramoyl-(N-acetylglucosamine)-L-alanyl-D-isoglutaminyl-L-lysyl-D-alanyl-D-alanine | cytosol | 6.3.1.2 | ERR2230145.contigs.RAST.CDS.786 | -
PAPPT3: phospho-N-acetylmuramoyl-pentapeptide-transferase (meso-2,6-diaminopimelate) | Undecaprenyl phosphate + UDP-N-acetylmuramoyl-L-alanyl-D-glutamyl-meso-2,6-diaminopimeloyl-D-alanyl-D-alanine => Undecaprenyl-diphospho-N-acetylmuramoyl-L-alanyl-D-glutamyl-meso-2,6-diaminopimeloyl-D-alanyl-D-alanine + UMP | cytosol | 2.7.8.13 | ERR2230145.contigs.RAST.CDS.901 | -
UAGPT3: UDP-N-acetylglucosamine-N-acetylmuramyl-(pentapeptide)pyrophosphoryl-undecaprenol N-acetylglucosamine transferase | UDP-N-acetyl-alpha-D-glucosamine(2-) + Undecaprenyl-diphospho-N-acetylmuramoyl-L-alanyl-D-glutamyl-meso-2,6-diaminopimeloyl-D-alanyl-D-alanine => H+ + Undecaprenyl-diphospho-N-acetylmuramoyl-(N-acetylglucosamine)-L-ala-D-glu-meso-2,6-diaminopimeloyl-D-ala-D-ala + UDP | cytosol | 2.4.1.227 | ERR2230145.contigs.RAST.CDS.904 | -
GLNSP3: glutamine synthetase (uaagmda) | ATP + Ammonium + Undecaprenyl-diphospho-N-acetylmuramoyl-(N-acetylglucosamine)-L-ala-D-glu-meso-2,6-diaminopimeloyl-D-ala-D-ala => ADP + H+ + phosphate + Undecaprenyl-diphospho-N-acetylmuramoyl-(N-acetylglucosamine)-L-alanyl-D-glutaminyl-meso-2,6-diaminopimeloyl-D-alanyl-D-alanine | cytosol | 6.3.1.2 | ERR2230145.contigs.RAST.CDS.786 | -
PEPGLY: Peptidoglycan subunit synthesis | Peptidoglycan polymer (n-1 subunits) + H+ + Undecaprenyl-diphospho-N-acetylmuramoyl-(N-acetylglucosamine)-L-ala-D-glu-meso-2,6-diaminopimeloyl-D-ala-D-ala => Peptidoglycan polymer (n subunits) + CO2 + Undecaprenyl diphosphate | cytosol | - | ERR2230145.contigs.RAST.CDS.1732 | -
UDCPDP: undecaprenyl-diphosphatase | H2O + Undecaprenyl diphosphate => H+ + phosphate + Undecaprenyl phosphate | cytosol | 3.6.1.27 | ERR2230145.contigs.RAST.CDS.252 | -
TECAGE: Teichoic acid glucose substituted export | Peptidoglycan polymer (n-1 subunits) + Prenol-45n teichoic acid-glucose substituted <=> glycerol teichoic acid (n=45), linked, glucose substituted + Undecaprenyl phosphate | cytosol | - | (ERR2230145.contigs.RAST.CDS.1125 or ERR2230145.contigs.RAST.CDS.28) and unknown gene | -
TECAUE: Teichoic acid unsubstituted export | Peptidoglycan polymer (n-1 subunits) + Prenol-45n teichoic acid <=> glycerol teichoic acid (n=45), linked, unsubstituted + Undecaprenyl phosphate | cytosol | - | unknown gene and (ERR2230145.contigs.RAST.CDS.28 or ERR2230145.contigs.RAST.CDS.1125) | -
PGPGT: Polyglycerol-phosphate alpha-glucosyltransferase | Prenol-45n teichoic acid + 45 UDPglucose <=> 45 H+ + Prenol-45n teichoic acid-glucose substituted + 45 UDP | cytosol | - | - | -
G1PACT: glucosamine-1-phosphate N-acetyltransferase | Acetyl-CoA + D-Glucosamine 1-phosphate => N-Acetyl-D-glucosamine 1-phosphate + CoA + H+ | cytosol | 2.3.1.157 | ERR2230145.contigs.RAST.CDS.1701 and ERR2230145.contigs.RAST.CDS.1701 | -
GLNSP1: glutamine synthetase (uaaAgld) | ATP + Ammonium + Undecaprenyl-diphospho-N-acetylmuramoyl-(N-acetylglucosamine)-L-alanyl-D-glutamyl-L-lysyl-D-alanyl-D-alanine => ADP + H+ + phosphate + Undecaprenyl-diphospho-N-acetylmuramoyl-(N-acetylglucosamine)-L-alanyl-D-glutaminyl-L-lysyl-D-alanyl-D-alanine | cytosol | 6.3.1.2 | ERR2230145.contigs.RAST.CDS.786 | -
HDG3PACT: Hexadecanoyl(palmitoyl)-glycerol-3-phosphate O-acyltransferase | Glycerol 3-phosphate + fa6coa,Iso-C16:0 CoA Isohexadecanoyl-CoA <=> 1-hexadecanoyl-sn-glycerol 3-phosphate + CoA | cytosol | - | ERR2230145.contigs.RAST.CDS.284 and ERR2230145.contigs.RAST.CDS.1324 | -
PGAMT: phosphoglucosamine mutase | D-Glucosamine 1-phosphate <=> D-Glucosamine 6-phosphate | cytosol | 5.4.2.10 | ERR2230145.contigs.RAST.CDS.824 or ERR2230145.contigs.RAST.CDS.511 or ERR2230145.contigs.RAST.CDS.1489 | -
SGAT: Stearoyl-glycerol-3-phosphate O-acyltransferase | Glycerol 3-phosphate + Stearoyl-CoA (n-C18:0CoA) => 1-octadecanoyl-sn-glycerol 3-phosphate + CoA | cytosol | - | ERR2230145.contigs.RAST.CDS.1324 and ERR2230145.contigs.RAST.CDS.284 | -
TDG3PACT: Tetradecanoyl-CoA(myristoyl)-glycerol-3-phosphate O-acyltransferase | Glycerol 3-phosphate + Tetradecanoyl-CoA (n-C14:0CoA) <=> 1-tetradecanoyl-sn-glycerol 3-phosphate + CoA | cytosol | - | ERR2230145.contigs.RAST.CDS.1324 and ERR2230145.contigs.RAST.CDS.284 | -
TECA5S140: myristoyl-lipoteichoic acid synthesis (n=24), linked, N-acetylglucosamine substituted | Myristoyllipoteichoic acid (n=24), linked, unsubstituted + 24 UDP-N-acetyl-alpha-D-glucosamine(2-) <=> 24 H+ + Myristoyllipoteichoic acid (n=24), linked, N-acetyl-D-glucosamine + 24 UDP | cytosol | 2.7.8.- | ERR2230145.contigs.RAST.CDS.1003 | -
TECA5S160: palmitoyl-lipoteichoic acid synthesis (n=24), linked, N-acetylglucosamine substituted | Palmitoyllipoteichoic acid (n=24), linked, unsubstituted + 24 UDP-N-acetyl-alpha-D-glucosamine(2-) <=> 24 H+ + Palmitoyllipoteichoic acid (n=24), linked, N-acetyl-D-glucosamine + 24 UDP | cytosol | 2.7.8.- | ERR2230145.contigs.RAST.CDS.1003 | -
TECA5S180: stearoyl-lipoteichoic acid synthesis (n=24), linked, N-acetylglucosamine substituted | Stearoyllipoteichoic acid (n=24), linked, unsubstituted + 24 UDP-N-acetyl-alpha-D-glucosamine(2-) <=> 24 H+ + Stearoyllipoteichoic acid (n=24), linked, N-acetyl-D-glucosamine + 24 UDP | cytosol | 2.7.8.- | ERR2230145.contigs.RAST.CDS.1003 | -
TECA5SAI15: anteisopentadecanoyl-lipoteichoic acid synthesis (n=24), linked, N-acetylglucosamine substituted | Anteisopentadecanoyllipoteichoic acid (n=24), linked, unsubstituted + 24 UDP-N-acetyl-alpha-D-glucosamine(2-) <=> Anteisopentadecanoyllipoteichoic acid (n=24), linked, N-acetyl-D-glucosamine + 24 H+ + 24 UDP | cytosol | 2.7.8.- | ERR2230145.contigs.RAST.CDS.1003 | -
TECA5SAI17: anteisoheptadecanoyl-lipoteichoic acid synthesis (n=24), linked, N-acetylglucosamine substituted | Anteisoheptadecanoyllipoteichoic acid (n=24), linked, unsubstituted + 24 UDP-N-acetyl-alpha-D-glucosamine(2-) <=> Anteisoheptadecanoyllipoteichoic acid (n=24), linked, N-acetyl-D-glucosamine + 24 H+ + 24 UDP | cytosol | 2.7.8.- | ERR2230145.contigs.RAST.CDS.1003 | -
TECA5SI14: isotetradecanoyl-lipoteichoic acid synthesis (n=24), linked, N-acetylglucosamine substituted | Isotetradecanoyllipoteichoic acid (n=24), linked, unsubstituted + 24 UDP-N-acetyl-alpha-D-glucosamine(2-) <=> 24 H+ + Isotetradecanoyllipoteichoic acid (n=24), linked, N-acetyl-D-glucosamine + 24 UDP | cytosol | 2.7.8.- | ERR2230145.contigs.RAST.CDS.1003 | -
TECA5SI15: isopentadecanoyl-lipoteichoic acid synthesis (n=24), linked, N-acetylglucosamine substituted | Isopentadecanoyllipoteichoic acid (n=24), linked, unsubstituted + 24 UDP-N-acetyl-alpha-D-glucosamine(2-) <=> 24 H+ + Isopentadecanoyllipoteichoic acid (n=24), linked, N-acetyl-D-glucosamine + 24 UDP | cytosol | 2.7.8.- | ERR2230145.contigs.RAST.CDS.1003 | -
TECA5SI16: isohexadecanoyl-lipoteichoic acid synthesis (n=24), linked, N-acetylglucosamine substituted | Isohexadecanoyllipoteichoic acid (n=24), linked, unsubstituted + 24 UDP-N-acetyl-alpha-D-glucosamine(2-) <=> 24 H+ + Isohexadecanoyllipoteichoic acid (n=24), linked, N-acetyl-D-glucosamine + 24 UDP | cytosol | 2.7.8.- | ERR2230145.contigs.RAST.CDS.1003 | -
TECA5SI17: isoheptadecanoyl-lipoteichoic acid synthesis (n=24), linked, N-acetylglucosamine substituted | Isoheptadecanoyllipoteichoic acid (n=24), linked, unsubstituted + 24 UDP-N-acetyl-alpha-D-glucosamine(2-) <=> 24 H+ + Isoheptadecanoyllipoteichoic acid (n=24), linked, N-acetyl-D-glucosamine + 24 UDP | cytosol | 2.7.8.- | ERR2230145.contigs.RAST.CDS.1003 | -
UAPGR: UDP-N-acetylenolpyruvoylglucosamine reductase | H+ + NADPH + UDP-N-acetyl-3-O-(1-carboxyvinyl)-D-glucosamine => NADP+ + UDP-N-acetylmuramate | cytosol | 1.1.1.158 | ERR2230145.contigs.RAST.CDS.906 or ERR2230145.contigs.RAST.CDS.171 | -
UAMAS: UDP-N-acetylmuramoyl-L-alanine synthetase | L-alanine + ATP + UDP-N-acetylmuramate => ADP + H+ + phosphate + UDP-N-acetylmuramoyl-L-alanine | cytosol | 6.3.2.8 | ERR2230145.contigs.RAST.CDS.905 | -
UAMAGS: UDP-N-acetylmuramoyl-L-alanyl-D-glutamate synthetase | ATP + D-Glutamate + UDP-N-acetylmuramoyl-L-alanine => ADP + H+ + phosphate + UDP-N-acetylmuramoyl-L-alanyl-D-glutamate | cytosol | 6.3.2.9 | ERR2230145.contigs.RAST.CDS.902 | -
UAAGDS: UDP-N-acetylmuramoyl-L-alanyl-D-glutamyl-meso-2,6-diaminopimelate synthetase | meso-2,6-Diaminoheptanedioate + ATP + UDP-N-acetylmuramoyl-L-alanyl-D-glutamate => ADP + H+ + phosphate + UDP-N-acetylmuramoyl-L-alanyl-D-gamma-glutamyl-meso-2,6-diaminopimelate | cytosol | 6.3.2.13 | ERR2230145.contigs.RAST.CDS.1885 | -
UGMDDS: UDP-N-acetylmuramoyl-L-alanyl-D-glutamyl-meso-2,6-diaminopimeloyl-D-alanyl-D-alanine synthetase | D-Alanyl-D-alanine + ATP + UDP-N-acetylmuramoyl-L-alanyl-D-gamma-glutamyl-meso-2,6-diaminopimelate => ADP + H+ + phosphate + UDP-N-acetylmuramoyl-L-alanyl-D-glutamyl-meso-2,6-diaminopimeloyl-D-alanyl-D-alanine | cytosol | 6.3.2.15 | - | -
UDCPDPS: Undecaprenyl diphosphate synthase | Farnesyl diphosphate + 8 Isopentenyl diphosphate => 8 Diphosphate + Undecaprenyl diphosphate | cytosol | 2.5.1.31 | ERR2230145.contigs.RAST.CDS.1177 | -

Genes: ERR2230145.contigs.RAST.CDS.1003, ERR2230145.contigs.RAST.CDS.1701, ERR2230145.contigs.RAST.CDS.786, ERR2230145.contigs.RAST.CDS.284, ERR2230145.contigs.RAST.CDS.1324, ERR2230145.contigs.RAST.CDS.901, ERR2230145.contigs.RAST.CDS.1732, ERR2230145.contigs.RAST.CDS.824, ERR2230145.contigs.RAST.CDS.511, ERR2230145.contigs.RAST.CDS.1489, ERR2230145.contigs.RAST.CDS.1096, ERR2230145.contigs.RAST.CDS.28, ERR2230145.contigs.RAST.CDS.1125, ERR2230145.contigs.RAST.CDS.1885, ERR2230145.contigs.RAST.CDS.904, ERR2230145.contigs.RAST.CDS.902, ERR2230145.contigs.RAST.CDS.905, ERR2230145.contigs.RAST.CDS.906, ERR2230145.contigs.RAST.CDS.171, ERR2230145.contigs.RAST.CDS.252, ERR2230145.contigs.RAST.CDS.1177